# Vitamin B6 metabolism - Photorhabdus luminescens
KEGG pathway plui00750
Organism: Photorhabdus luminescens (Prokaryotes > Bacteria > Enterobacteria > Photorhabdus)
Genes are placed on KEGG's reference pathway by orthology. The organism may not use every step.
Class: Metabolism > Metabolism of cofactors and vitamins

## Pyridoxal phosphate biosynthesis, erythrose-4P => pyridoxal-P (module M00124, complete in this genome)
1. D-Erythrose 4-phosphate <=> 4-Phospho-D-erythronate. D-Erythrose 4-phosphate + NAD+ + H2O <=> 4-Phospho-D-erythronate + NADH + H+ (R01825, EC 1.2.1.72). Catalysed by D-erythrose 4-phosphate dehydrogenase: CE143_05045.
2. 4-Phospho-D-erythronate <=> 2-Oxo-3-hydroxy-4-phosphobutanoate. 4-Phospho-D-erythronate + NAD+ <=> 2-Oxo-3-hydroxy-4-phosphobutanoate + NADH + H+ (R04210, EC 1.1.1.290). Catalysed by erythronate-4-phosphate dehydrogenase: CE143_16355.
3. 2-Oxo-3-hydroxy-4-phosphobutanoate <=> O-Phospho-4-hydroxy-L-threonine. O-Phospho-4-hydroxy-L-threonine + 2-Oxoglutarate <=> 2-Oxo-3-hydroxy-4-phosphobutanoate + L-Glutamate (R05085, EC 2.6.1.52). Catalysed by phosphoserine aminotransferase: CE143_08345.
4. O-Phospho-4-hydroxy-L-threonine => 2-Amino-3-oxo-4-phosphonooxybutyrate. O-Phospho-4-hydroxy-L-threonine + NAD+ <=> 2-Amino-3-oxo-4-phosphonooxybutyrate + NADH + H+ (R05681, EC 1.1.1.262). Catalysed by 4-hydroxythreonine-4-phosphate dehydrogenase: pdxA (CE143_03460).
5. 2-Amino-3-oxo-4-phosphonooxybutyrate => 3-Amino-2-oxopropyl phosphate. 2-Amino-3-oxo-4-phosphonooxybutyrate <=> 3-Amino-2-oxopropyl phosphate + CO2 (R07406, EC 1.1.1.262). Catalysed by 4-hydroxythreonine-4-phosphate dehydrogenase: pdxA.
6. 3-Amino-2-oxopropyl phosphate => Pyridoxine phosphate. 3-Amino-2-oxopropyl phosphate + 1-Deoxy-D-xylulose 5-phosphate <=> Pyridoxine phosphate + Orthophosphate + 2 H2O (R05838, EC 2.6.99.2). Catalysed by pyridoxine 5-phosphate synthase: CE143_17185.
7. Pyridoxine phosphate => Pyridoxal phosphate. Pyridoxine phosphate + Oxygen <=> Hydrogen peroxide + Pyridoxal phosphate (R00278, EC 1.4.3.5). Catalysed by pyridoxamine 5'-phosphate oxidase: pdxH (CE143_13185).

## Further reactions
- O-Phospho-4-hydroxy-L-threonine => 4-Hydroxy-L-threonine. O-Phospho-4-hydroxy-L-threonine + H2O <=> 4-Hydroxy-L-threonine + Orthophosphate (R05086, EC 4.2.3.1). Catalysed by threonine synthase: CE143_03285.
- Pyridoxal => Pyridoxal phosphate. ATP + Pyridoxal <=> ADP + Pyridoxal phosphate (R00174, EC 2.7.1.35). Catalysed by pyridoxine kinase: CE143_13175.
- Pyridoxine <=> Pyridoxal. Pyridoxine + Oxygen <=> Pyridoxal + Hydrogen peroxide (R01711, EC 1.4.3.5). Catalysed by pyridoxamine 5'-phosphate oxidase: pdxH.
- Pyridoxine => Pyridoxine phosphate. ATP + Pyridoxine <=> ADP + Pyridoxine phosphate (R01909, EC 2.7.1.35). Catalysed by pyridoxine kinase: CE143_13175.
- Pyridoxamine phosphate => Pyridoxal phosphate. Pyridoxamine phosphate + H2O + Oxygen <=> Pyridoxal phosphate + Ammonia + Hydrogen peroxide (R00277, EC 1.4.3.5). Catalysed by pyridoxamine 5'-phosphate oxidase: pdxH.
- Pyridoxamine <=> Pyridoxal. Pyridoxamine + H2O + Oxygen <=> Pyridoxal + Ammonia + Hydrogen peroxide (R01710, EC 1.4.3.5). Catalysed by pyridoxamine 5'-phosphate oxidase: pdxH.
- Pyridoxamine => Pyridoxamine phosphate. ATP + Pyridoxamine <=> ADP + Pyridoxamine phosphate (R02493, EC 2.7.1.35). Catalysed by pyridoxine kinase: CE143_13175.

## Modules complete in this genome
- Pyridoxal phosphate biosynthesis, erythrose-4P => pyridoxal-P (M00124)
